# Apoptosis - multiple species - Sinocyclocheilus anshuiensis
KEGG pathway sanh04215
Organism: Sinocyclocheilus anshuiensis (Eukaryotes > Animals > Fishes > Cypriniformes)
The steps and any description are KEGG's general ones. This genome's genes are matched to them by orthology.
Class: Cellular Processes > Cell growth and death

Interactions and regulation (reference wiring, genes placed by orthology):
Key: -> activation, -| inhibition, => induced expression, =| repressed expression, --- binding, -+- dissociation, ..> indirect effect, -/- lost interaction, ... state change.
107671968 [TNFRSF1A]/107678132 [TNFRSF1A]/107685522 [TNFRSF1A] -> 107679720 [FADD]/107686825 [FADD]
107679720 [FADD]/107686825 [FADD] -> casp8l1 group (casp8l1, casp10, 107660083 [CASP8], 107660089 [CASP8], 107672910 [CASP8], 107680357 [CASP8], 107688858 [CASP8], 107688859 [CASP8], 107688860 [CASP8], 107689487 [CASP8])
casp8l1 group -> casp7 group (casp7, 107658598 [CASP7], 107658599 [CASP7], 107662725 [CASP7], 107684033 [CASP7], 107689250 [CASP7], 107689777 [CASP7], 107701921 [CASP7])
bcl2l11 -| bcl2b group (bcl2b, 107677290 [BCL2], 107697692 [BCL2], 107657020 [BCL2L1], 107671991 [BCL2L1])
bcl2b group -| 107654525 [BAX] group (107654525 [BAX], 107658414 [BAX], 107658416 [BAX], 107658432 [BAX], 107674732 [BAX], 107679719 [BAX], 107686821 [BAX], 107693506 [BAX])
107672415 [DIABLO] group (107672415 [DIABLO], 107681064 [DIABLO], 107694024 [DIABLO], 107703503 [DIABLO]) -| birc5a group (birc5a, birc5b, 107681145 [BIRC2_3], 107703529 [BIRC2_3], 107666595 [XIAP], 107670164 [XIAP], 107681933 [BIRC5], 107684154 [BIRC5])
birc5a group -| 107673102 [CASP9]/107687452 [CASP9]; casp7 group; casp3a group (casp3a, casp3b, 107678640 [CASP3], 107702336 [CASP3])
107673102 [CASP9]/107687452 [CASP9] -> casp7 group; casp3a group
107678491 [HTRA2]/107690150 [HTRA2] -| birc5a group
107663739 [SEPT4]/107697326 [SEPT4] -| birc5a group
apaf1/107664840 [APAF1] -> 107673102 [CASP9]/107687452 [CASP9]
mapk10 group (mapk10, mapk8a, 107653969 [JNK], 107667593 [JNK], 107673832 [JNK], 107673914 [JNK], 107693656 [JNK], 107701924 [JNK]) -> apaf1/107664840 [APAF1] (indirect effect)
107696998 [BIRC7_8] -| casp7 group
ngfra/107673039 [NGFR] -> 107679720 [FADD]/107686825 [FADD]

Genes:
107664840: apoptotic protease-activating factor [K02084]
apaf1 (107695885): apoptotic protease-activating factor [K02084]
107654525: apoptosis regulator BAX-like [K02159]
107658414: apoptosis regulator R1-like [K02159]
107658416: uncharacterized protein LOC107658416 [K02159]
107658432: apoptosis regulator BAX-like [K02159]
107674732: apoptosis regulator BAX-like [K02159]
107679719: apoptosis regulator BAX-like [K02159]
107686821: apoptosis regulator BAX-like [K02159]
107693506: apoptosis regulator BAX-like [K02159]
bcl2b (107671740): apoptosis regulator Bcl-2 [K02161]
107677290: apoptosis regulator Bcl-2 [K02161]
107697692: apoptosis regulator Bcl-2 [K02161]
casp3a (107656460): caspase-3-like isoform X1 [K02187; EC 3.4.22.56]
107678640: caspase-3-like isoform X1 [K02187; EC 3.4.22.56]
casp3b (107688004): caspase-3 [K02187; EC 3.4.22.56]
107702336: caspase-3-like [K02187; EC 3.4.22.56]
107679720: FAS-associated death domain protein-like [K02373]
107686825: FAS-associated death domain protein-like [K02373]
ngfra (107661207): tumor necrosis factor receptor superfamily member 16-like [K02583]
107673039: tumor necrosis factor receptor superfamily member 16-like [K02583]
107671968: tumor necrosis factor receptor superfamily member 1A-like isoform X1 [K03158]
107678132: tumor necrosis factor receptor superfamily member 1A-like [K03158]
107685522: tumor necrosis factor receptor superfamily member 1A-like [K03158]
107658598: caspase-3-like isoform X1 [K04397; EC 3.4.22.60]
107658599: caspase-3-like [K04397; EC 3.4.22.60]
107662725: caspase-7-like [K04397; EC 3.4.22.60]
107684033: caspase-7-like [K04397; EC 3.4.22.60]
107689250: caspase-3-like [K04397; EC 3.4.22.60]
107689777: caspase-7-like [K04397; EC 3.4.22.60]
107701921: caspase-7-like [K04397; EC 3.4.22.60]
casp7 (107702451): caspase-7 isoform X1 [K04397; EC 3.4.22.60]
casp8l1 (107660005): caspase-8-like [K04398; EC 3.4.22.61]
107660083: caspase-8-like [K04398; EC 3.4.22.61]
107660089: caspase-8-like [K04398; EC 3.4.22.61]
casp10 (107670339): caspase-8-like [K04398; EC 3.4.22.61]
107672910: caspase-8-like isoform X1 [K04398; EC 3.4.22.61]
107680357: LOW QUALITY PROTEIN: caspase-8-like [K04398; EC 3.4.22.61]
107688858: caspase-8-like isoform X1 [K04398; EC 3.4.22.61]
107688859: caspase-8-like [K04398; EC 3.4.22.61]
107688860: caspase-8-like isoform X1 [K04398; EC 3.4.22.61]
107689487: caspase-8-like isoform X1 [K04398; EC 3.4.22.61]
107673102: caspase-9-like isoform X1 [K04399; EC 3.4.22.62]
107687452: caspase-9-like isoform X1 [K04399; EC 3.4.22.62]
107653969: mitogen-activated protein kinase 8 isoform X1 [K04440; EC 2.7.11.24]
mapk10 (107662288): mitogen-activated protein kinase 10 isoform X1 [K04440; EC 2.7.11.24]
107667593: mitogen-activated protein kinase 9-like isoform X1 [K04440; EC 2.7.11.24]
mapk8a (107668799): mitogen-activated protein kinase 8B isoform X1 [K04440; EC 2.7.11.24]
107673832: mitogen-activated protein kinase 9-like isoform X1 [K04440; EC 2.7.11.24]
107673914: mitogen-activated protein kinase 8A isoform X1 [K04440; EC 2.7.11.24]
107693656: mitogen-activated protein kinase 8B-like [K04440; EC 2.7.11.24]
107701924: mitogen-activated protein kinase 10-like [K04440; EC 2.7.11.24]
107657020: bcl-2-like protein 1 [K04570]
107671991: bcl-2-like protein 1 [K04570]
107666595: E3 ubiquitin-protein ligase XIAP-like isoform X1 [K04725; EC 2.3.2.27]
107670164: E3 ubiquitin-protein ligase XIAP-like [K04725; EC 2.3.2.27]
becn1 (107701795): beclin-1 [K08334]
107678491: serine protease HTRA2, mitochondrial-like [K08669; EC 3.4.21.108]
107690150: serine protease HTRA2, mitochondrial-like [K08669; EC 3.4.21.108]
107681933: baculoviral IAP repeat-containing protein 5.1-B-like [K08731]
107684154: baculoviral IAP repeat-containing protein 5.2-like [K08731]
birc5a (107690959): baculoviral IAP repeat-containing protein 5-like [K08731]
birc5b (107695794): baculoviral IAP repeat-containing protein 5.1-B-like [K08731]
107672415: diablo homolog, mitochondrial-like isoform X1 [K10522]
107681064: diablo homolog, mitochondrial-like [K10522]
107694024: diablo homolog, mitochondrial-like isoform X1 [K10522]
107703503: diablo homolog, mitochondrial-like isoform X1 [K10522]
107670830: baculoviral IAP repeat-containing protein 6-like [K10586; EC 2.3.2.23]
107689818: baculoviral IAP repeat-containing protein 6-like [K10586; EC 2.3.2.23]
107681145: baculoviral IAP repeat-containing protein 2-like isoform X1 [K16060]
107703529: baculoviral IAP repeat-containing protein 2-like isoform X1 [K16060]
107696998: LOW QUALITY PROTEIN: baculoviral IAP repeat-containing protein 7-like [K16061]
bcl2l11 (107679163): Bcl-2-like protein 11 [K16341]
107663739: septin-5-like isoform X1 [K16943]
107697326: septin-2-like [K16943]
